A KEGG organism pathway
Organism: Corynebacterium aquatimens (Prokaryotes > Bacteria > Actinomycetota > Corynebacterium)
Genes are placed on KEGG's reference pathway by orthology. The organism may not use every step.

[Reaction sequence 1 (genes listed for only part of it)]
Step 1: Chorismate <=> Isochorismate (R01717, EC 5.4.4.2). Catalysed by isochorismate synthase: dhbC (CAQUA_06560).
Step 2: Isochorismate => 2-Succinyl-5-enolpyruvyl-6-hydroxy-3-cyclohexene-1-carboxylate. Isochorismate + 2-Oxoglutarate <=> 2-Succinyl-5-enolpyruvyl-6-hydroxy-3-cyclohexene-1-carboxylate + CO2 (R08165, EC 2.2.1.9). Catalysed by 2-succinyl-5-enolpyruvyl-6-hydroxy-3-cyclohexene-1-carboxylate synthase: menD (CAQUA_01505).
Step 3: 2-Succinyl-5-enolpyruvyl-6-hydroxy-3-cyclohexene-1-carboxylate => (1R,6R)-6-Hydroxy-2-succinylcyclohexa-2,4-diene-1-carboxylate. Reaction R08166. No gene is listed for this step.
Step 4: (1R,6R)-6-Hydroxy-2-succinylcyclohexa-2,4-diene-1-carboxylate => 2-Succinylbenzoate. 2-Succinylbenzoate + H2O <=> (1R,6R)-6-Hydroxy-2-succinylcyclohexa-2,4-diene-1-carboxylate (R04031, EC 4.2.1.113). Catalysed by o-succinylbenzoate synthase: catB (CAQUA_01495).
Step 5: 2-Succinylbenzoate => 2-Succinylbenzoyl-CoA. ATP + 2-Succinylbenzoate + CoA <=> AMP + Diphosphate + 2-Succinylbenzoyl-CoA (R04030, EC 6.2.1.26). Catalysed by o-succinylbenzoate---CoA ligase: menE (CAQUA_01470).
Step 6: 2-Succinylbenzoyl-CoA <=> 1,4-Dihydroxy-2-naphthoyl-CoA. 2-Succinylbenzoyl-CoA <=> 1,4-Dihydroxy-2-naphthoyl-CoA + H2O (R07263, EC 4.1.3.36). Catalysed by naphthoate synthase: menB (CAQUA_01485).
Step 7: 1,4-Dihydroxy-2-naphthoyl-CoA => 1,4-Dihydroxy-2-naphthoate. Reaction R07262. No gene is listed for this step.
Step 8: 1,4-Dihydroxy-2-naphthoate + all-trans-Polyprenyl diphosphate => Demethylmenaquinol. all-trans-Polyprenyl diphosphate + 1,4-Dihydroxy-2-naphthoate <=> Demethylmenaquinol + Diphosphate + CO2 (R10757, EC 2.5.1.74). Catalysed by 1,4-dihydroxy-2-naphthoate polyprenyltransferase: menA (CAQUA_01460).
Step 9: Demethylmenaquinol => Menaquinol. Demethylmenaquinol + S-Adenosyl-L-methionine <=> Menaquinol + S-Adenosyl-L-homocysteine (R09736, EC 2.1.1.163). Catalysed by demethylmenaquinone methyltransferase / 2-methoxy-6-polyprenyl-1,4-benzoquinol methylase: ubiE (CAQUA_01520).

[Further reactions]
  2-Methoxy-6-all-trans-polyprenyl-1,4-benzoquinol => 5-Methoxy-2-methyl-3-(all-trans-polyprenyl)benzene-1,4-diol. S-Adenosyl-L-methionine + 2-Methoxy-6-all-trans-polyprenyl-1,4-benzoquinol <=> S-Adenosyl-L-homocysteine + 5-Methoxy-2-methyl-3-(all-trans-polyprenyl)benzene-1,4-diol (R09737, EC 2.1.1.201). Catalysed by demethylmenaquinone methyltransferase / 2-methoxy-6-polyprenyl-1,4-benzoquinol methylase: ubiE.
  2-Polyprenyl-6-methoxy-1,4-benzoquinone + S-Adenosyl-L-methionine <=> 2-Polyprenyl-3-methyl-6-methoxy-1,4-benzoquinone + S-Adenosyl-L-homocysteine (R08774). Catalysed by demethylmenaquinone methyltransferase / 2-methoxy-6-polyprenyl-1,4-benzoquinol methylase: ubiE.

Name of this pathway: Ubiquinone and other terpenoid-quinone biosynthesis - Corynebacterium aquatimens
KEGG pathway caqm00130
Class: Metabolism > Metabolism of cofactors and vitamins
